Organism: Brassica oleracea
Source: MapMan bin assignment (PLAZA 5.0)

Genes assigned to this bin (2):
- BolC8t49486H
- BolC5t30360H

MapMan bin: DNA damage response > nucleotide excision repair (NER) > multi-functional TFIIh complex > core module > subunit TFB4
Identifier: 14.6.3.2.6
Parent bin: DNA damage response > nucleotide excision repair (NER) > multi-functional TFIIh complex > core module
